Purine nucleoside salvage in Thiohalophilus thiocyanatoxydans

Class: Purine metabolism. Proteins placed by automatic annotation (unreviewed entries).

Member: S-methyl-5'-thioinosine phosphorylase (EC 2.4.2.44). Genes: EDC23_1355 (A0A4R8IPU7)
  S-methyl-5'-thioinosine + phosphate = 5-(methylsulfanyl)-alpha-D-ribose 1-phosphate + hypoxanthine [RHEA:30643]
